Erythritol degradation in Rhizobium terricola

Class: Carbohydrate metabolism. Proteins placed by automatic annotation (unreviewed entries).

Member: L-erythrulose-1-phosphate isomerase (EC 5.3.1.33). Genes: tpiA (HHL25_04790, A0A7Y0FV59)
  L-erythrulose 1-phosphate = D-erythrulose 4-phosphate [RHEA:49588]
